Organism: Spirodela polyrhiza
Source: MapMan bin assignment (PLAZA 5.0)

Genes assigned to this bin (1):
- Spipo6G0068300

MapMan bin: Redox homeostasis > glutathione-based redox regulation > glutathione degradation > deaminated-glutathione amidase
Identifier: 10.3.2.3
Parent bin: Redox homeostasis > glutathione-based redox regulation > glutathione degradation
